Viral life cycle - HIV-1 - Aeoliella mucimassa
KEGG pathway amuc03250
Organism: Aeoliella mucimassa (Prokaryotes > Bacteria > Planctomycetota > Aeoliella)
Derived from the reference map by orthology, which does not show that the pathway is active here.
Only part of this genome's gene assignments is listed here.
Class: Genetic Information Processing > Information processing in viruses

Genes:
- ppiB_2 (Pan181_13060): peptidyl-prolyl cis-trans isomerase A (cyclophilin A) [K03767; EC 5.2.1.8]
- ppiA (Pan181_33960): peptidyl-prolyl cis-trans isomerase A (cyclophilin A) [K03767; EC 5.2.1.8]
